Beta-alanine biosynthesis in Pseudonaja textilis

Class: Amino-acid biosynthesis. Proteins placed by automatic annotation (unreviewed entries).

Member: dihydropyrimidine dehydrogenase (NADP(+)) (EC 1.3.1.2). Genes: DPYD (A0A670Y5V3)
  5,6-dihydrothymine + NADP(+) = thymine + NADPH + H(+) [RHEA:58284]
  5,6-dihydrouracil + NADP(+) = uracil + NADPH + H(+) [RHEA:18093]
